One subsystem of EMBL GEMs Weissella ceti WS105, a genome-scale metabolic model of Weissella ceti WS105: 4 reactions and 2 genes.
The model file names no subsystems; reactions are grouped by the subsystem or pathway that their identifiers have in BiGG, VMH, KEGG or MetaCyc, so a group may be only a fragment of its pathway.

1. Hydroxymethylpyrimidine kinase (CTP)
   4-Amino-5-hydroxymethyl-2-methylpyrimidine + CTP → 4-Amino-2-methyl-5-phosphomethylpyrimidine + CDP + H+  (cytosol)
   Genes: WP_009765322.1

2. Hydroxymethylpyrimidine kinase (UTP)
   4-Amino-5-hydroxymethyl-2-methylpyrimidine + UTP → 4-Amino-2-methyl-5-phosphomethylpyrimidine + H+ + UDP  (cytosol)
   Genes: WP_009765322.1

3. Hydroxymethylpyrimidine kinase (GTP)
   4-Amino-5-hydroxymethyl-2-methylpyrimidine + GTP → 4-Amino-2-methyl-5-phosphomethylpyrimidine + GDP + H+  (cytosol)
   Genes: WP_009765322.1

4. Phosphopantothenate-cysteine ligase, EC 6.3.2.5
   D-4'-Phosphopantothenate + CTP + L-Cysteine → N-((R)-4-Phosphopantothenoyl)-L-cysteine + CDP + H+ + Phosphate  (cytosol)
   Genes: WP_009764942.1

Subsystem: Vitamins and Cofactor Biosynthesis